Organism: Pseudooctadecabacter jejudonensis. Proteins placed by automatic annotation (unreviewed entries).

Other members. Genes: PSJ8397_03318 (A0A1Y5TKE2)

Pathway: L-phenylalanine degradation (amino-acid degradation) in Pseudooctadecabacter jejudonensis.
